# Fructose and mannose metabolism - Clostridium kluyveri DSM 555
KEGG pathway ckl00051
Organism: Clostridium kluyveri DSM 555 (Prokaryotes > Bacteria > Clostridia > Clostridium)
The steps and any description are KEGG's general ones. This genome's genes are matched to them by orthology.
Class: Metabolism > Carbohydrate metabolism

[GDP-Man biosynthesis, Fru-6P => GDP-Man (module M01000, complete in this genome)]
(1) D-Fructose 6-phosphate <=> D-Mannose 6-phosphate. D-Mannose 6-phosphate <=> D-Fructose 6-phosphate (R00772, EC 5.3.1.8). Catalysed by mannose-6-phosphate isomerase: CKL_3419.
(2) D-Mannose 6-phosphate <=> D-Mannose 1-phosphate (R01818, EC 5.4.2.8). Catalysed by mannose-1-phosphate guanylyltransferase / phosphomannomutase: CKL_0995, CKL_1778.
(3) D-Mannose 1-phosphate => GDP-mannose. GTP + D-Mannose 1-phosphate <=> Diphosphate + GDP-mannose (R00885, EC 2.7.7.13). Catalysed by mannose-1-phosphate guanylyltransferase: manC (CKL_3746); mannose-1-phosphate guanylyltransferase / phosphomannomutase: CKL_0995, CKL_1778.

[Further reactions]
D-Fructose 6-phosphate => D-Fructose 1,6-bisphosphate. ATP + D-Fructose 6-phosphate <=> ADP + D-Fructose 1,6-bisphosphate (R00756, EC 2.7.1.11). Catalysed by 6-phosphofructokinase 1: pfk1 (CKL_3559).
D-Fructose 1,6-bisphosphate => D-Fructose 6-phosphate. D-Fructose 1,6-bisphosphate + H2O <=> D-Fructose 6-phosphate + Orthophosphate (R00762, EC 3.1.3.11). Catalysed by fructose-1,6-bisphosphatase III: fbp (CKL_0799).
D-Fructose 1,6-bisphosphate <=> D-Glyceraldehyde 3-phosphate. D-Fructose 1,6-bisphosphate <=> Glycerone phosphate + D-Glyceraldehyde 3-phosphate (R01068, EC 4.1.2.13). Catalysed by fructose-bisphosphate aldolase, class II: fba (CKL_3599).
D-Glyceraldehyde 3-phosphate <=> Glycerone phosphate (R01015, EC 5.3.1.1). Catalysed by triosephosphate isomerase (TIM): CKL_3380.
D-Fructose 1-phosphate <=> Glycerone phosphate + D-Glyceraldehyde (R02568, EC 4.1.2.13). Catalysed by fructose-bisphosphate aldolase, class II: fba.
D-Sorbitol <=> D-Fructose. D-Sorbitol + NAD+ <=> D-Fructose + NADH + H+ (R00875, EC 1.1.1.14). Catalysed by L-iditol 2-dehydrogenase: CKL_0563.
D-Allose 6-phosphate <=> D-Allulose 6-phosphate (R09030, EC 5.3.1.6). Catalysed by ribose 5-phosphate isomerase B: CKL_3703.

[Modules complete in this genome]
GDP-Man biosynthesis, Fru-6P => GDP-Man (M01000)
